Transport, periplasmatic in Bacteroides uniformis ERR2221281 (part 2 of 2)
Subsystem of AGORA2 Bacteroides uniformis ERR2221281, a genome-scale metabolic model of Bacteroides uniformis ERR2221281, version 2.01. It holds 288 reactions.

- Isovalerate, 3-Methylbutanoate [extracellular space] ⇌ Isovalerate, 3-Methylbutanoate [periplasm]. Isovalerate, 3-Methylbutanoate diffusion extracellular to periplasm, no gene assigned.
- proton [periplasm] + Isovalerate, 3-Methylbutanoate [periplasm] ⇌ proton [cytosol] + Isovalerate, 3-Methylbutanoate [cytosol]. Isovalerate transport via proton symport, periplasmatic, no gene assigned.
- Kestopentaose (4 fru, 1 glc inulin-type fructo-oligosaccharide) [extracellular space] ⇌ Kestopentaose (4 fru, 1 glc inulin-type fructo-oligosaccharide) [periplasm]. Kestopentaose (4 fru, 1 glc inulin-type fructo-oligosaccharide) diffusion extracellular to periplasm, no gene assigned.
- Kestotetraose (3 fru, 1 glc inulin-type fructo-oligosaccharide) [extracellular space] ⇌ Kestotetraose (3 fru, 1 glc inulin-type fructo-oligosaccharide) [periplasm]. Kestotetraose (3 fru, 1 glc inulin-type fructo-oligosaccharide) diffusion extracellular to periplasm, no gene assigned.
- Kestose (2 fru, 1 glc inulin-type fructo-oligosaccharide) [extracellular space] ⇌ Kestose (2 fru, 1 glc inulin-type fructo-oligosaccharide) [periplasm]. Kestose (2 fru, 1 glc inulin-type fructo-oligosaccharide) diffusion extracellular to periplasm, no gene assigned.
- potassium [extracellular space] ⇌ potassium [periplasm]. potassium diffusion extracellular to periplasm, no gene assigned.
- potassium [periplasm] ⇌ potassium [cytosol]. potassium transport via uniport reversible (facilitated diffusion), periplasmatic, no gene assigned.
- proton [periplasm] + potassium [cytosol] → proton [cytosol] + potassium [periplasm]. potassium proton antiporter irreversible, periplasmatic, no gene assigned.
- D-lactate [extracellular space] ⇌ D-lactate [periplasm]. D-lactate diffusion extracellular to periplasm, no gene assigned.
- proton [periplasm] + D-lactate [periplasm] ⇌ proton [cytosol] + D-lactate [cytosol]. D-Lactate Transport via Proton Symport, periplasmatic, no gene assigned.
- L-lactate [extracellular space] ⇌ L-lactate [periplasm]. L-lactate diffusion extracellular to periplasm, no gene assigned.
- proton [periplasm] + L-lactate [periplasm] → proton [cytosol] + L-lactate [cytosol]. L-lactate reversible transport via proton symport irreversible, periplasmatic, no gene assigned.
- Lactose [extracellular space] ⇌ Lactose [periplasm]. Lactose diffusion extracellular to periplasm, no gene assigned.
- ATP [cytosol] + Water [cytosol] + Lactose [periplasm] → ADP [cytosol] + proton [cytosol] + Lactose [cytosol] + hydrogenphosphate [cytosol]. lactose transport via ABC system (import), periplasmatic, no gene assigned.
- L-leucine [extracellular space] ⇌ L-leucine [periplasm]. L-leucine diffusion extracellular to periplasm, no gene assigned.
- proton [periplasm] + L-leucine [periplasm] ⇌ proton [cytosol] + L-leucine [cytosol]. L-leucine reversible transport via proton symport, periplasmatic, no gene assigned.
- Lichenin from Icelandic moss [extracellular space] ⇌ Lichenin from Icelandic moss [periplasm]. Lichenin from Icelandic moss diffusion extracellular to periplasm, no gene assigned.
- Laminaribiose [extracellular space] ⇌ Laminaribiose [periplasm]. Laminaribiose diffusion extracellular to periplasm, no gene assigned.
- laminarin (n=30 repeat units, beta -1,3 glc) [extracellular space] ⇌ laminarin (n=30 repeat units, beta -1,3 glc) [periplasm]. laminarin (n=30 repeat units, beta -1,3 glc) diffusion extracellular to periplasm, no gene assigned.
- L-lysine [extracellular space] ⇌ L-lysine [periplasm]. L-lysine diffusion extracellular to periplasm, no gene assigned.
- proton [periplasm] + L-lysine [cytosol] ⇌ proton [cytosol] + L-lysine [periplasm]. L-lysine transport out via proton antiport reversible, periplasmatic, no gene assigned.
- maltotriose [extracellular space] ⇌ maltotriose [periplasm]. maltotriose diffusion extracellular to periplasm, no gene assigned.
- ATP [cytosol] + Water [cytosol] + maltotriose [periplasm] → ADP [cytosol] + proton [cytosol] + maltotriose [cytosol] + hydrogenphosphate [cytosol]. Maltotriose transport via ABC system, periplasmatic (EC 3.6.3), no gene assigned.
- Maltose [extracellular space] ⇌ Maltose [periplasm]. Maltose diffusion extracellular to periplasm, no gene assigned.
- ATP [cytosol] + Water [cytosol] + Maltose [periplasm] → ADP [cytosol] + proton [cytosol] + Maltose [cytosol] + hydrogenphosphate [cytosol]. maltose transport via ABC system, periplasmatic (EC 3.6.3.19), no gene assigned.
- mannotriose (beta-1,4) [extracellular space] ⇌ mannotriose (beta-1,4) [periplasm]. mannotriose (beta-1,4) diffusion extracellular to periplasm, no gene assigned.
- ATP [cytosol] + Water [cytosol] + mannotriose (beta-1,4) [periplasm] → ADP [cytosol] + proton [cytosol] + mannotriose (beta-1,4) [cytosol] + hydrogenphosphate [cytosol]. mannotriose transport via ABC transporter, periplasmatic, no gene assigned.
- D-Mannose [extracellular space] ⇌ D-Mannose [periplasm]. D-Mannose diffusion extracellular to periplasm, no gene assigned.
- ATP [cytosol] + Water [cytosol] + D-Mannose [periplasm] → ADP [cytosol] + proton [cytosol] + D-Mannose [cytosol] + hydrogenphosphate [cytosol]. mannose transport via ABC transporter, periplasmatic, no gene assigned.
- Melibiose [extracellular space] ⇌ Melibiose [periplasm]. Melibiose diffusion extracellular to periplasm, no gene assigned.
- ATP [cytosol] + Water [cytosol] + Melibiose [periplasm] → ADP [cytosol] + proton [cytosol] + Melibiose [cytosol] + hydrogenphosphate [cytosol]. melibiose transport via ABC system (import), periplasmatic, no gene assigned.
- methanol [extracellular space] ⇌ methanol [periplasm]. methanol diffusion extracellular to periplasm, no gene assigned.
- methanol [periplasm] ⇌ methanol [cytosol]. Methanol Diffusion, periplasmatic, no gene assigned.
- L-methionine [extracellular space] ⇌ L-methionine [periplasm]. L-methionine diffusion extracellular to periplasm, no gene assigned.
- proton [periplasm] + L-methionine [periplasm] ⇌ proton [cytosol] + L-methionine [cytosol]. L-methionine reversible transport via proton symport, periplasmatic, no gene assigned.
- magnesium [extracellular space] ⇌ magnesium [periplasm]. magnesium diffusion extracellular to periplasm, no gene assigned.
- ATP [cytosol] + Water [cytosol] + magnesium [periplasm] → ADP [cytosol] + proton [cytosol] + magnesium [cytosol] + hydrogenphosphate [cytosol]. magnesium transport via ABC system, periplasmatic, no gene assigned.
- Menaquinone 8 [cytosol] ⇌ Menaquinone 8 [periplasm]. Menaquinone Secretion/ Uptake (Menaquinone 8), periplasmatic, no gene assigned.
- Menaquinone 8 [extracellular space] ⇌ Menaquinone 8 [periplasm]. Menaquinone 8 diffusion extracellular to periplasm, no gene assigned.
- Mn2+ [extracellular space] ⇌ Mn2+ [periplasm]. Mn2+ diffusion extracellular to periplasm, no gene assigned.
- proton [periplasm] + Mn2+ [periplasm] → proton [cytosol] + Mn2+ [cytosol]. manganese transport in via proton symport, periplasmatic, no gene assigned.
- Menaquinone 7 [extracellular space] ⇌ Menaquinone 7 [periplasm]. Menaquinone 7 diffusion extracellular to periplasm, no gene assigned.
- Menaquinone 7 [periplasm] → Menaquinone 7 [cytosol]. Menaquinone secretion (menaquinone 7), periplasmatic, no gene assigned.
- Sodium [extracellular space] ⇌ Sodium [periplasm]. Sodium diffusion extracellular to periplasm, no gene assigned.
- proton [cytosol] + Nicotinate [cytosol] ⇌ proton [periplasm] + Nicotinate [periplasm]. Nicotinic acid transport by proton symport reversible, periplasmatic, no gene assigned.
- Nicotinate [extracellular space] ⇌ Nicotinate [periplasm]. Nicotinate diffusion extracellular to periplasm, no gene assigned.
- proton [periplasm] + Sodium [cytosol] ⇌ proton [cytosol] + Sodium [periplasm]. Sodium Proton Antiporter (H:Na Is 1:1), periplasmatic, no gene assigned.
- proton [cytosol] + Nicotinamide [cytosol] ⇌ proton [periplasm] + Nicotinamide [periplasm]. Nicotinamide transport by proton symport reversible, periplasmatic, no gene assigned.
- Nicotinamide [extracellular space] ⇌ Nicotinamide [periplasm]. Nicotinamide diffusion extracellular to periplasm, no gene assigned.
- Ammonium [periplasm] ⇌ Ammonium [cytosol]. Transport of Ammonium ion, periplasmatic, no gene assigned.
- Ammonium [extracellular space] ⇌ Ammonium [periplasm]. Ammonium diffusion extracellular to periplasm, no gene assigned.
- Nitrate [extracellular space] ⇌ Nitrate [periplasm]. Nitrate diffusion extracellular to periplasm, no gene assigned.
- ATP [cytosol] + Water [cytosol] + Nitrate [periplasm] → ADP [cytosol] + proton [cytosol] + Nitrate [cytosol] + hydrogenphosphate [cytosol]. nitrate transport via ABC system, periplasmatic (EC 3.6.3.26), no gene assigned.
- O2 [periplasm] → O2 [cytosol]. O2 transport in via diffusion, periplasmatic, no gene assigned.
- O2 [extracellular space] ⇌ O2 [periplasm]. O2 diffusion extracellular to periplasm, no gene assigned.
- Ornithine [extracellular space] ⇌ Ornithine [periplasm]. Ornithine diffusion extracellular to periplasm, no gene assigned.
- proton [periplasm] + Ornithine [periplasm] ⇌ proton [cytosol] + Ornithine [cytosol]. orntithine reversible transport in via proton symport, periplasmatic, no gene assigned.
- proton [periplasm] + Orotate [periplasm] → proton [cytosol] + Orotate [cytosol]. Orotate Transporter, periplasmatic, no gene assigned.
- phenylacetate [extracellular space] ⇌ phenylacetate [periplasm]. phenylacetate diffusion extracellular to periplasm, no gene assigned.
- proton [periplasm] + phenylacetate [periplasm] ⇌ proton [cytosol] + phenylacetate [cytosol]. phenylacetate transport in via proton symporter, periplasmatic, no gene assigned.
- Lead [extracellular space] ⇌ Lead [periplasm]. Lead diffusion extracellular to periplasm, no gene assigned.
- ATP [cytosol] + Water [cytosol] + Lead [cytosol] → ADP [cytosol] + proton [cytosol] + Lead [periplasm] + hydrogenphosphate [cytosol]. Lead (Pb+2) ABC transporter, periplasmatic, no gene assigned.
- Protoheme [extracellular space] ⇌ Protoheme [periplasm]. Protoheme diffusion extracellular to periplasm, no gene assigned.
- ATP [cytosol] + Water [cytosol] + Protoheme [periplasm] → ADP [cytosol] + proton [cytosol] + Protoheme [cytosol] + hydrogenphosphate [cytosol]. Heme transport via ABC system, periplasmatic, no gene assigned.
- L-phenylalanine [extracellular space] ⇌ L-phenylalanine [periplasm]. L-phenylalanine diffusion extracellular to periplasm, no gene assigned.
- proton [periplasm] + L-phenylalanine [periplasm] ⇌ proton [cytosol] + L-phenylalanine [cytosol]. L-phenylalanine reversible transport via proton symport, periplasmatic, no gene assigned.
- ATP [cytosol] + Water [cytosol] + hydrogenphosphate [periplasm] → ADP [cytosol] + proton [cytosol] + 2 hydrogenphosphate [cytosol]. phosphate transport via ABC system, periplasmatic, no gene assigned.
- proton [periplasm] + hydrogenphosphate [periplasm] → proton [cytosol] + hydrogenphosphate [cytosol]. PIt6b irreversible, periplasmatic, no gene assigned.
- 3 Sodium [periplasm] + hydrogenphosphate [periplasm] → 3 Sodium [cytosol] + hydrogenphosphate [cytosol]. PIt7ir, periplasmatic, no gene assigned.
- hydrogenphosphate [extracellular space] ⇌ hydrogenphosphate [periplasm]. hydrogenphosphate diffusion extracellular to periplasm, no gene assigned.
- (R)-Pantothenate [extracellular space] ⇌ (R)-Pantothenate [periplasm]. (R)-Pantothenate diffusion extracellular to periplasm, no gene assigned.
- ATP [cytosol] + Water [cytosol] + (R)-Pantothenate [periplasm] → ADP [cytosol] + proton [cytosol] + hydrogenphosphate [cytosol] + (R)-Pantothenate [cytosol]. Pantothenate transport via ECF transporter, periplasmatic, no gene assigned.
- proton [cytosol] + Propionate [cytosol] ⇌ proton [periplasm] + Propionate [periplasm]. Propionate transport via proton symport reversible, periplasmatic, no gene assigned.
- Propionate [extracellular space] ⇌ Propionate [periplasm]. propionate diffusion extracellular to periplasm, no gene assigned.
- proton [cytosol] + Diphosphate [cytosol] → proton [periplasm] + Diphosphate [periplasm]. Diphosphate export via proton symport, periplasmatic, no gene assigned.
- Diphosphate [extracellular space] ⇌ Diphosphate [periplasm]. Diphosphate diffusion extracellular to periplasm, no gene assigned.
- L-proline [extracellular space] ⇌ L-proline [periplasm]. L-proline diffusion extracellular to periplasm, no gene assigned.
- proton [periplasm] + L-proline [periplasm] ⇌ proton [cytosol] + L-proline [cytosol]. L-Proline Reversible Transport via Proton Symport, periplasmatic, no gene assigned.
- D-Psicose [extracellular space] ⇌ D-Psicose [periplasm]. D-Psicose diffusion extracellular to periplasm, no gene assigned.
- ATP [cytosol] + Water [cytosol] + D-Psicose [periplasm] → ADP [cytosol] + proton [cytosol] + hydrogenphosphate [cytosol] + D-Psicose [cytosol]. D-Psicose transport via ABC system, periplasmatic, no gene assigned.
- Putrescine [extracellular space] ⇌ Putrescine [periplasm]. Putrescine diffusion extracellular to periplasm, no gene assigned.
- ATP [cytosol] + Water [cytosol] + Putrescine [periplasm] → ADP [cytosol] + proton [cytosol] + hydrogenphosphate [cytosol] + Putrescine [cytosol]. Putrescine-ABC transport, periplasmatic (EC 3.6.3.31), no gene assigned.
- pullulan (n=1200 repeat units, alpha-1,4 and alph-1,6 bounds) [extracellular space] ⇌ pullulan (n=1200 repeat units, alpha-1,4 and alph-1,6 bounds) [periplasm]. pullulan (n=1200 repeat units, alpha-1,4 and alph-1,6 bounds) diffusion extracellular to periplasm, no gene assigned.
- Pyridoxamine [extracellular space] ⇌ Pyridoxamine [periplasm]. Pyridoxamine diffusion extracellular to periplasm, no gene assigned.
- ATP [cytosol] + Water [cytosol] + Pyridoxamine [periplasm] → ADP [cytosol] + proton [cytosol] + hydrogenphosphate [cytosol] + Pyridoxamine [cytosol]. Pyridoxamine transport via ECF transporter, periplasmatic, no gene assigned.
- Pyridoxine [extracellular space] ⇌ Pyridoxine [periplasm]. Pyridoxine diffusion extracellular to periplasm, no gene assigned.
- ATP [cytosol] + Water [cytosol] + Pyridoxine [periplasm] → ADP [cytosol] + proton [cytosol] + hydrogenphosphate [cytosol] + Pyridoxine [cytosol]. Pyridoxine transport via ECF transporter, periplasmatic, no gene assigned.
- Pyridoxal [extracellular space] ⇌ Pyridoxal [periplasm]. Pyridoxal diffusion extracellular to periplasm, no gene assigned.
- ATP [cytosol] + Water [cytosol] + Pyridoxal [periplasm] → ADP [cytosol] + proton [cytosol] + hydrogenphosphate [cytosol] + Pyridoxal [cytosol]. Pyridoxal transport via ECF transporter, periplasmatic, no gene assigned.
- Pyruvate [extracellular space] ⇌ Pyruvate [periplasm]. pyruvate diffusion extracellular to periplasm, no gene assigned.
- Raffinose [extracellular space] ⇌ Raffinose [periplasm]. Raffinose diffusion extracellular to periplasm, no gene assigned.
- ATP [cytosol] + Water [cytosol] + Raffinose [periplasm] → ADP [cytosol] + proton [cytosol] + hydrogenphosphate [cytosol] + Raffinose [cytosol]. raffinose transport via ABC system (import), periplasmatic, no gene assigned.
- Riboflavin [extracellular space] ⇌ Riboflavin [periplasm]. Riboflavin diffusion extracellular to periplasm, no gene assigned.
- proton [periplasm] + Riboflavin [periplasm] ⇌ proton [cytosol] + Riboflavin [cytosol]. riboflavin transport in via proton symport reversible, periplasmatic, no gene assigned.
- D-ribose [extracellular space] ⇌ D-ribose [periplasm]. D-ribose diffusion extracellular to periplasm, no gene assigned.
- ATP [cytosol] + Water [cytosol] + D-ribose [periplasm] → ADP [cytosol] + proton [cytosol] + hydrogenphosphate [cytosol] + D-ribose [cytosol]. D-ribose transport via ABC system, periplasmatic (EC 3.6.3.17), no gene assigned.
- L-Rhamnose [extracellular space] ⇌ L-Rhamnose [periplasm]. L-Rhamnose diffusion extracellular to periplasm, no gene assigned.
- proton [periplasm] + L-Rhamnose [periplasm] ⇌ proton [cytosol] + L-Rhamnose [cytosol]. L-rhamnose transport via proton symport, periplasmatic, no gene assigned.
- L-serine [extracellular space] ⇌ L-serine [periplasm]. L-serine diffusion extracellular to periplasm, no gene assigned.
- proton [periplasm] + L-serine [periplasm] ⇌ proton [cytosol] + L-serine [cytosol]. L-serine reversible transport via proton symport, periplasmatic, no gene assigned.
- Siroheme [extracellular space] ⇌ Siroheme [periplasm]. Siroheme diffusion extracellular to periplasm, no gene assigned.
- ATP [cytosol] + Water [cytosol] + Siroheme [periplasm] → ADP [cytosol] + proton [cytosol] + hydrogenphosphate [cytosol] + Siroheme [cytosol]. Siroheme transport via ABC system, periplasmatic, no gene assigned.
- sulfate [extracellular space] ⇌ sulfate [periplasm]. sulfate diffusion extracellular to periplasm, no gene assigned.
- proton [periplasm] + sulfate [periplasm] ⇌ proton [cytosol] + sulfate [cytosol]. sulfate transport in via proton symport, periplasmatic, no gene assigned.
- Spermidine [extracellular space] ⇌ Spermidine [periplasm]. Spermidine diffusion extracellular to periplasm, no gene assigned.
- ATP [cytosol] + Water [cytosol] + Spermidine [periplasm] → ADP [cytosol] + proton [cytosol] + hydrogenphosphate [cytosol] + Spermidine [cytosol]. spermidine transport via ABC system, periplasmatic (EC 3.6.3.31), no gene assigned.
- Stachyose [extracellular space] ⇌ Stachyose [periplasm]. Stachyose diffusion extracellular to periplasm, no gene assigned.
- ATP [cytosol] + Water [cytosol] + Stachyose [periplasm] → ADP [cytosol] + proton [cytosol] + hydrogenphosphate [cytosol] + Stachyose [cytosol]. stachyose transport via ABC system (import), periplasmatic, no gene assigned.
- Succinate [extracellular space] ⇌ Succinate [periplasm]. Succinate diffusion extracellular to periplasm, no gene assigned.
- proton [periplasm] + Succinate [periplasm] ⇌ proton [cytosol] + Succinate [cytosol]. succinate transport via proton symport, periplasmatic, no gene assigned.
- Sucrose [extracellular space] ⇌ Sucrose [periplasm]. Sucrose diffusion extracellular to periplasm, no gene assigned.
- proton [periplasm] + Sucrose [periplasm] → proton [cytosol] + Sucrose [cytosol]. sucrose transport in via proton symport, periplasmatic, no gene assigned.
- Thiamin [extracellular space] ⇌ Thiamin [periplasm]. Thiamin diffusion extracellular to periplasm, no gene assigned.
- ATP [cytosol] + Water [cytosol] + Thiamin [periplasm] → ADP [cytosol] + proton [cytosol] + hydrogenphosphate [cytosol] + Thiamin [cytosol]. thiamine transport via ABC system, periplasmatic, no gene assigned.
- L-threonine [extracellular space] ⇌ L-threonine [periplasm]. L-threonine diffusion extracellular to periplasm, no gene assigned.
- proton [periplasm] + L-threonine [periplasm] ⇌ proton [cytosol] + L-threonine [cytosol]. L-threonine reversible transport via proton symport, periplasmatic, no gene assigned.
- Thymidine [extracellular space] ⇌ Thymidine [periplasm]. Thymidine diffusion extracellular to periplasm, no gene assigned.
- proton [periplasm] + Thymidine [periplasm] ⇌ proton [cytosol] + Thymidine [cytosol]. Thymidine Transport in via Proton Symport Reversible, periplasmatic, no gene assigned.
- L-tryptophan [extracellular space] ⇌ L-tryptophan [periplasm]. L-tryptophan diffusion extracellular to periplasm, no gene assigned.
- proton [periplasm] + L-tryptophan [periplasm] ⇌ proton [cytosol] + L-tryptophan [cytosol]. L-tryptophan reversible transport via proton symport, periplasmatic, no gene assigned.
- tetradecanoate (n-C14:0) [extracellular space] ⇌ tetradecanoate (n-C14:0) [periplasm]. tetradecanoate (n-C14:0) diffusion extracellular to periplasm, no gene assigned.
- proton [periplasm] + tetradecanoate (n-C14:0) [periplasm] → proton [cytosol] + tetradecanoate (n-C14:0) [cytosol]. Tetradecanoate transport via proton symport, periplasmatic, no gene assigned.
- Tyr-194 of apo-glycogenin protein (primer for glycogen synthesis) [extracellular space] ⇌ Tyr-194 of apo-glycogenin protein (primer for glycogen synthesis) [periplasm]. Tyr-194 of apo-glycogenin protein (primer for glycogen synthesis) diffusion extracellular to periplasm, no gene assigned.
- L-tyrosine [extracellular space] ⇌ L-tyrosine [periplasm]. L-tyrosine diffusion extracellular to periplasm, no gene assigned.
- proton [periplasm] + L-tyrosine [periplasm] ⇌ proton [cytosol] + L-tyrosine [cytosol]. L-tyrosine reversible transport via proton symport, periplasmatic, no gene assigned.
- uracil [extracellular space] ⇌ uracil [periplasm]. uracil diffusion extracellular to periplasm, no gene assigned.
- proton [periplasm] + uracil [periplasm] → proton [cytosol] + uracil [cytosol]. uracil transport in via proton symport, periplasmatic, no gene assigned.
- Urea [extracellular space] ⇌ Urea [periplasm]. Urea diffusion extracellular to periplasm, no gene assigned.
- Urea [periplasm] ⇌ Urea [cytosol]. Urea Transport via Facilitate Diffusion, periplasmatic, no gene assigned.
- Uridine [extracellular space] ⇌ Uridine [periplasm]. Uridine diffusion extracellular to periplasm, no gene assigned.
- proton [periplasm] + Uridine [periplasm] ⇌ proton [cytosol] + Uridine [cytosol]. Uridine Transport in via Proton Symport Reversible, periplasmatic, no gene assigned.
- L-valine [extracellular space] ⇌ L-valine [periplasm]. L-valine diffusion extracellular to periplasm, no gene assigned.
- proton [periplasm] + L-valine [periplasm] ⇌ proton [cytosol] + L-valine [cytosol]. L-valine reversible transport via proton symport, periplasmatic, no gene assigned.
- Xanthine [extracellular space] ⇌ Xanthine [periplasm]. Xanthine diffusion extracellular to periplasm, no gene assigned.
- proton [periplasm] + Xanthine [periplasm] → proton [cytosol] + Xanthine [cytosol]. xanthine transport in via proton symport, periplasmatic, no gene assigned.
- Oat spelt xylan [extracellular space] ⇌ Oat spelt xylan [periplasm]. Oat spelt xylan, MW 79200 (DOI: 10.1002/masy.200551405) = 528 xyl_D diffusion extracellular to periplasm, no gene assigned.
- Xyloglucan [extracellular space] ⇌ Xyloglucan [periplasm]. Xyluglucan, PMID:16663672, Fry SC 1989. 600 glc_D, 360 xyl_D, 108 gal, 60 fuc_L, 6 arab_L diffusion extracellular to periplasm, no gene assigned.
- aldehydo-D-xylose [extracellular space] ⇌ aldehydo-D-xylose [periplasm]. aldehydo-D-xylose diffusion extracellular to periplasm, no gene assigned.
- ATP [cytosol] + Water [cytosol] + aldehydo-D-xylose [periplasm] → ADP [cytosol] + proton [cytosol] + hydrogenphosphate [cytosol] + aldehydo-D-xylose [cytosol]. D-xylose transport via ABC system, periplasmatic, no gene assigned.
- aldehydo-D-xylose [periplasm] ⇌ aldehydo-D-xylose [cytosol]. D-Xylose Reversible Transport, periplasmatic, no gene assigned.
- Zinc [extracellular space] ⇌ Zinc [periplasm]. Zinc diffusion extracellular to periplasm, no gene assigned.
- ATP [cytosol] + Water [cytosol] + Zinc [periplasm] → ADP [cytosol] + proton [cytosol] + hydrogenphosphate [cytosol] + Zinc [cytosol]. zinc transport via ABC system, periplasmatic (EC 3.6.3.5), no gene assigned.
- Pyridoxal 5-phosphate [periplasm] ⇌ Pyridoxal 5-phosphate [cytosol]. Diffusion, periplasmatic, no gene assigned.